Organism: Sulfuricurvum kujiense DSM 16994, genome GCF_000183725.1 (Campylobacterota); 3 of 4 orthologous groups of one pathway present.

- ProB, Glutamate 5-kinase (COG0263; EC 2.7.2.11): SULKU_RS03795 (WP_013459612.1, 256 aa)
  L-glutamate + ATP = L-glutamyl 5-phosphate + ADP
- ProA, Gamma-glutamyl phosphate reductase (COG0014; EC 1.2.1.41): SULKU_RS01965 (WP_013459248.1, 410 aa)
  L-glutamate 5-semialdehyde + phosphate + NADP(+) = L-glutamyl 5-phosphate + NADPH + H(+)
- ProC, Pyrroline-5-carboxylate reductase (COG0345; EC 1.5.1.2): SULKU_RS01545 (WP_013459166.1, 252 aa)
  (1) L-proline + NAD(+) = (S)-1-pyrroline-5-carboxylate + NADH + 2 H(+). (2) L-proline + NADP(+) = (S)-1-pyrroline-5-carboxylate + NADPH + 2 H(+)
Not found in this genome: OCDMu (COG2423)

Pathway or system: Proline biosynthesis.
